Organism: Lolium perenne
Source: MapMan bin assignment (PLAZA 5.0)

Genes assigned to this bin (1):
- V3.Lp_chr1_0G7766

MapMan bin: Photosynthesis > calvin cycle > ribulose-1,5-bisphosphat carboxylase/oxygenase (RuBisCo) activity > RuBisCo assembly > assembly factor (RAF1)
Identifier: 1.2.1.2.5
Parent bin: Photosynthesis > calvin cycle > ribulose-1,5-bisphosphat carboxylase/oxygenase (RuBisCo) activity > RuBisCo assembly
